Propanoate metabolism - Pseudomonas canadensis
KEGG pathway pcaa00640
Organism: Pseudomonas canadensis (Prokaryotes > Bacteria > other Gammaproteobacteria > Pseudomonas)
The steps and any description are KEGG's general ones. This genome's genes are matched to them by orthology.
Class: Metabolism > Carbohydrate metabolism

## Methylcitrate cycle (module M00982, complete in this genome)
1. Oxaloacetate + Propanoyl-CoA <=> 2-Methylcitrate. 2-Methylcitrate + CoA <=> Propanoyl-CoA + Oxaloacetate + H2O (R00931, EC 2.3.3.5). Catalysed by 2-methylcitrate synthase: prpC (V6L78_11335).
2. 2-Methylcitrate => 2-Methyl-trans-aconitate. 2-Methylcitrate <=> 2-Methyl-trans-aconitate + H2O (R11263, EC 4.2.1.117). Catalysed by 2-methylcitrate dehydratase (2-methyl-trans-aconitate forming): acnD (V6L78_11340).
3. 2-Methyl-trans-aconitate <=> (Z)-But-2-ene-1,2,3-tricarboxylate (R11264, EC 5.3.3.-). Catalysed by 2-methylaconitate isomerase: prpF (V6L78_11345).
Alternative to steps 2-3: 2-Methylcitrate => (Z)-But-2-ene-1,2,3-tricarboxylate. 2-Methylcitrate <=> (Z)-But-2-ene-1,2,3-tricarboxylate + H2O (R04424, EC 4.2.1.79). Catalysed by 2-methylcitrate dehydratase: prpD (V6L78_11350).
4. (Z)-But-2-ene-1,2,3-tricarboxylate <=> (2S,3R)-3-Hydroxybutane-1,2,3-tricarboxylate. (2S,3R)-3-Hydroxybutane-1,2,3-tricarboxylate <=> (Z)-But-2-ene-1,2,3-tricarboxylate + H2O (R04425, EC 4.2.1.99). Catalysed by aconitate hydratase 2 / 2-methylisocitrate dehydratase: acnB (V6L78_17425); aconitate hydratase A / 2-methylisocitrate dehydratase: acnA (V6L78_26305).
5. (2S,3R)-3-Hydroxybutane-1,2,3-tricarboxylate <=> Succinate. (2S,3R)-3-Hydroxybutane-1,2,3-tricarboxylate <=> Pyruvate + Succinate (R00409, EC 4.1.3.30). Catalysed by isocitrate/methylisocitrate lyase: aceA (V6L78_15860); methylisocitrate lyase: prpB (V6L78_11330).
6. Succinate => Fumarate. Quinone + Succinate <=> Hydroquinone + Fumarate (R02164, EC 1.3.5.1). Catalysed by succinate dehydrogenase flavoprotein subunit: sdhA (V6L78_25055); succinate dehydrogenase iron-sulfur subunit: V6L78_25050; succinate dehydrogenase cytochrome b subunit: sdhC (V6L78_07865), sdhC (V6L78_25065); succinate dehydrogenase membrane anchor subunit: sdhD (V6L78_25060).
7. Fumarate => (S)-Malate. (S)-Malate <=> Fumarate + H2O (R01082, EC 4.2.1.2). Catalysed by fumarate hydratase, class I: V6L78_09690; fumarate hydratase, class II: V6L78_13245, V6L78_30205.
8. (S)-Malate => Oxaloacetate. (S)-Malate + Quinone <=> Oxaloacetate + Hydroquinone (R00361, EC 1.1.5.4). Catalysed by malate dehydrogenase (quinone): mqo (V6L78_26035), mqo (V6L78_30055).

## Further reactions
Propanoyl-CoA <=> Propenoyl-CoA. Electron-transferring flavoprotein + Propanoyl-CoA <=> Reduced electron-transferring flavoprotein + Propenoyl-CoA (R04432, EC 1.3.8.1). Catalysed by butyryl-CoA dehydrogenase: V6L78_18740.
Propanoyl-CoA <=> Propenoyl-CoA. Propanoyl-CoA + Oxygen <=> Propenoyl-CoA + Hydrogen peroxide (R12356, EC 1.3.3.6). Catalysed by acyl-CoA oxidase: V6L78_05860.
Propenoyl-CoA <=> 3-Hydroxypropionyl-CoA. 3-Hydroxypropionyl-CoA <=> Propenoyl-CoA + H2O (R03045, EC 4.2.1.17). Catalysed by enoyl-CoA hydratase: V6L78_13305, V6L78_18745; 3-hydroxyacyl-CoA dehydrogenase / enoyl-CoA hydratase / 3-hydroxybutyryl-CoA epimerase: V6L78_11190; 3-hydroxyacyl-CoA dehydrogenase / enoyl-CoA hydratase / 3-hydroxybutyryl-CoA epimerase / enoyl-CoA isomerase: fadB (V6L78_26245).
3-Oxopropanoate => Acetyl-CoA. 3-Oxopropanoate + CoA + NAD+ <=> Acetyl-CoA + CO2 + NADH + H+ (R00705, EC 1.2.1.18, 1.2.1.27). Catalysed by malonate-semialdehyde dehydrogenase (acetylating) / methylmalonate-semialdehyde dehydrogenase: V6L78_00030, V6L78_08500, V6L78_22750.
3-Oxopropanoate => Acetyl-CoA. 3-Oxopropanoate + CoA + NADP+ <=> Acetyl-CoA + CO2 + NADPH + H+ (R00706, EC 1.2.1.18). Catalysed by malonate-semialdehyde dehydrogenase (acetylating) / methylmalonate-semialdehyde dehydrogenase: V6L78_00030, V6L78_08500, V6L78_22750.
Propanoyl-CoA <=> Propionyladenylate. Propionyladenylate + CoA <=> AMP + Propanoyl-CoA (R00926, EC 6.2.1.1). Catalysed by acetyl-CoA synthetase: acs (V6L78_08290), acs (V6L78_10665), V6L78_22785.
Propionyladenylate <=> Propanoate. ATP + Propanoate <=> Diphosphate + Propionyladenylate (R01354, EC 6.2.1.1). Catalysed by acetyl-CoA synthetase: acs, V6L78_22785.
Propanoyl phosphate <=> Propanoyl-CoA. Propanoyl-CoA + Orthophosphate <=> Propanoyl phosphate + CoA (R00921, EC 2.3.1.8). Catalysed by phosphate acetyltransferase: pta (V6L78_30820).
Thiamin diphosphate + 2-Oxobutanoate => 2-(alpha-Hydroxypropyl)thiamine diphosphate. 2-Oxobutanoate + Thiamin diphosphate <=> 2-(alpha-Hydroxypropyl)thiamine diphosphate + CO2 (R10996, EC 1.2.4.4). Catalysed by 2-oxoisovalerate dehydrogenase E1 component subunit alpha: V6L78_14805; 2-oxoisovalerate dehydrogenase E1 component subunit beta: V6L78_14800.
2-(alpha-Hydroxypropyl)thiamine diphosphate + Enzyme N6-(lipoyl)lysine <=> Enzyme N6-(S-propyldihydrolipoyl)lysine + Thiamin diphosphate (R10997, EC 1.2.4.4). Catalysed by 2-oxoisovalerate dehydrogenase E1 component subunit alpha: V6L78_14805; 2-oxoisovalerate dehydrogenase E1 component subunit beta: V6L78_14800.
Enzyme N6-(S-propyldihydrolipoyl)lysine => Enzyme N6-(dihydrolipoyl)lysine + Propanoyl-CoA. Propanoyl-CoA + Enzyme N6-(dihydrolipoyl)lysine <=> CoA + Enzyme N6-(S-propyldihydrolipoyl)lysine (R10998, EC 2.3.1.168). Catalysed by 2-oxoisovalerate dehydrogenase E2 component (dihydrolipoyl transacylase): V6L78_14795.
Enzyme N6-(dihydrolipoyl)lysine => Enzyme N6-(lipoyl)lysine. Enzyme N6-(dihydrolipoyl)lysine + NAD+ <=> Enzyme N6-(lipoyl)lysine + NADH + H+ (R07618, EC 1.8.1.4). Catalysed by dihydrolipoyl dehydrogenase: lpdA (V6L78_14790), lpdA (V6L78_25035).
3-Oxopropanoate <=> beta-Alanine. L-Alanine + 3-Oxopropanoate <=> Pyruvate + beta-Alanine (R00907, EC 2.6.1.18). Catalysed by beta-alanine--pyruvate transaminase: V6L78_00035.
beta-Alanine <=> 3-Oxopropanoate. beta-Alanine + 2-Oxoglutarate <=> 3-Oxopropanoate + L-Glutamate (R00908, EC 2.6.1.19). Catalysed by 4-aminobutyrate aminotransferase / (S)-3-amino-2-methylpropionate transaminase / 5-aminovalerate transaminase: gabT (V6L78_22530), V6L78_28985.
Acetyl-CoA => Malonyl-CoA. ATP + Acetyl-CoA + HCO3- <=> ADP + Orthophosphate + Malonyl-CoA (R00742, EC 6.4.1.2). Catalysed by acetyl-CoA carboxylase, biotin carboxylase subunit: accC (V6L78_00320); acetyl-CoA carboxylase carboxyl transferase subunit alpha: V6L78_27950; acetyl-CoA carboxylase carboxyl transferase subunit beta: accD (V6L78_13960); acetyl-CoA carboxylase biotin carboxyl carrier protein: accB (V6L78_00315).
(S)-Methylmalonate semialdehyde => Propanoyl-CoA. (S)-Methylmalonate semialdehyde + CoA + NAD+ <=> Propanoyl-CoA + CO2 + NADH + H+ (R00935, EC 1.2.1.27). Catalysed by malonate-semialdehyde dehydrogenase (acetylating) / methylmalonate-semialdehyde dehydrogenase: V6L78_00030, V6L78_08500, V6L78_22750.
Succinate <=> Succinyl-CoA. ATP + Succinate + CoA <=> ADP + Orthophosphate + Succinyl-CoA (R00405, EC 6.2.1.5). Catalysed by succinyl-CoA synthetase alpha subunit: sucD (V6L78_25025); succinyl-CoA synthetase beta subunit: sucC (V6L78_25030).

## Modules complete in this genome
Methylcitrate cycle (M00982)
